Pathway: Lysine biosynthesis - Roseobacter ponti
KEGG pathway rpon00300
Organism: Roseobacter ponti (Prokaryotes > Bacteria > Alphaproteobacteria > Roseobacter)
Derived from the reference map by orthology, which does not show that the pathway is active here.
Class: Metabolism > Amino acid metabolism

[Lysine biosynthesis, succinyl-DAP pathway, aspartate => lysine (module M00016, complete in this genome)]
Step 1: L-Aspartate => 4-Phospho-L-aspartate. ATP + L-Aspartate <=> ADP + 4-Phospho-L-aspartate (R00480, EC 2.7.2.4). Catalysed by aspartate kinase: G3256_05160.
Step 2: 4-Phospho-L-aspartate => L-Aspartate 4-semialdehyde. L-Aspartate 4-semialdehyde + Orthophosphate + NADP+ <=> 4-Phospho-L-aspartate + NADPH + H+ (R02291, EC 1.2.1.11). Catalysed by aspartate-semialdehyde dehydrogenase: G3256_01105.
Step 3: L-Aspartate 4-semialdehyde => (2S,4S)-4-Hydroxy-2,3,4,5-tetrahydrodipicolinate. L-Aspartate 4-semialdehyde + Pyruvate <=> (2S,4S)-4-Hydroxy-2,3,4,5-tetrahydrodipicolinate + H2O (R10147, EC 4.3.3.7). Catalysed by 4-hydroxy-tetrahydrodipicolinate synthase: G3256_08220, G3256_14630, G3256_17190.
Step 4: (2S,4S)-4-Hydroxy-2,3,4,5-tetrahydrodipicolinate => 2,3,4,5-Tetrahydrodipicolinate. 2,3,4,5-Tetrahydrodipicolinate + NAD+ + H2O <=> (2S,4S)-4-Hydroxy-2,3,4,5-tetrahydrodipicolinate + NADH + H+ (R04198, EC 1.17.1.8). Catalysed by 4-hydroxy-tetrahydrodipicolinate reductase: G3256_01490. Alternatively: 2,3,4,5-Tetrahydrodipicolinate + NADP+ + H2O <=> (2S,4S)-4-Hydroxy-2,3,4,5-tetrahydrodipicolinate + NADPH + H+ (R04199, EC 1.17.1.8). Catalysed by 4-hydroxy-tetrahydrodipicolinate reductase: G3256_01490.
Step 5: 2,3,4,5-Tetrahydrodipicolinate => N-Succinyl-2-L-amino-6-oxoheptanedioate. Succinyl-CoA + 2,3,4,5-Tetrahydrodipicolinate + H2O <=> CoA + N-Succinyl-2-L-amino-6-oxoheptanedioate (R04365, EC 2.3.1.117). Catalysed by 2,3,4,5-tetrahydropyridine-2,6-dicarboxylate N-succinyltransferase: dapD (G3256_18440).
Step 6: N-Succinyl-2-L-amino-6-oxoheptanedioate <=> N-Succinyl-LL-2,6-diaminoheptanedioate. N-Succinyl-LL-2,6-diaminoheptanedioate + 2-Oxoglutarate <=> N-Succinyl-2-L-amino-6-oxoheptanedioate + L-Glutamate (R04475, EC 2.6.1.17). Catalysed by acetylornithine/N-succinyldiaminopimelate aminotransferase: G3256_15050.
Step 7: N-Succinyl-LL-2,6-diaminoheptanedioate => LL-2,6-Diaminoheptanedioate. N-Succinyl-LL-2,6-diaminoheptanedioate + H2O <=> Succinate + LL-2,6-Diaminoheptanedioate (R02734, EC 3.5.1.18). Catalysed by succinyl-diaminopimelate desuccinylase: dapE (G3256_18420), G3256_18775.
Step 8: LL-2,6-Diaminoheptanedioate <=> meso-2,6-Diaminoheptanedioate (R02735, EC 5.1.1.7). Catalysed by diaminopimelate epimerase: G3256_17835.
Step 9: meso-2,6-Diaminoheptanedioate => L-Lysine. meso-2,6-Diaminoheptanedioate <=> L-Lysine + CO2 (R00451, EC 4.1.1.20). Catalysed by diaminopimelate decarboxylase: lysA (G3256_15490).

[Further reactions]
N6-(L-1,3-Dicarboxypropyl)-L-lysine <=> L-Lysine. N6-(L-1,3-Dicarboxypropyl)-L-lysine + NAD+ + H2O <=> L-Lysine + 2-Oxoglutarate + NADH + H+ (R00715, EC 1.5.1.7). Catalysed by saccharopine dehydrogenase (NAD+, L-lysine forming): G3256_01760.
meso-2,6-Diaminoheptanedioate => UDP-N-acetylmuramoyl-L-alanyl-gamma-D-glutamyl-meso-2,6-diaminopimelate. ATP + UDP-N-acetylmuramoyl-L-alanyl-D-glutamate + meso-2,6-Diaminoheptanedioate <=> ADP + Orthophosphate + UDP-N-acetylmuramoyl-L-alanyl-gamma-D-glutamyl-meso-2,6-diaminopimelate (R02788, EC 6.3.2.13). Catalysed by UDP-N-acetylmuramoyl-L-alanyl-D-glutamate--2,6-diaminopimelate ligase: G3256_06205.
UDP-N-acetylmuramoyl-L-alanyl-gamma-D-glutamyl-meso-2,6-diaminopimelate => UDP-N-acetylmuramoyl-L-alanyl-D-glutamyl-6-carboxy-L-lysyl-D-alanyl-D-alanine. ATP + UDP-N-acetylmuramoyl-L-alanyl-gamma-D-glutamyl-meso-2,6-diaminopimelate + D-Alanyl-D-alanine <=> ADP + Orthophosphate + UDP-N-acetylmuramoyl-L-alanyl-D-glutamyl-6-carboxy-L-lysyl-D-alanyl-D-alanine (R04617, EC 6.3.2.10). Catalysed by UDP-N-acetylmuramoyl-tripeptide--D-alanyl-D-alanine ligase: murF (G3256_06210).
L-Homoserine <=> L-Aspartate 4-semialdehyde. L-Homoserine + NAD+ <=> L-Aspartate 4-semialdehyde + NADH + H+ (R01773, EC 1.1.1.3). Catalysed by homoserine dehydrogenase: G3256_10495.
L-Homoserine <=> L-Aspartate 4-semialdehyde. L-Homoserine + NADP+ <=> L-Aspartate 4-semialdehyde + NADPH + H+ (R01775, EC 1.1.1.3). Catalysed by homoserine dehydrogenase: G3256_10495.

[Modules complete in this genome]
Lysine biosynthesis, succinyl-DAP pathway, aspartate => lysine (M00016)
